L-proline biosynthesis in [Clostridium] methylpentosum DSM 5476

Class: Amino-acid biosynthesis. Proteins placed by automatic annotation (unreviewed entries).

Sub-pathway: L-glutamate 5-semialdehyde from L-glutamate
Step 1 of 2: glutamate 5-kinase (EC 2.7.2.11). Genes: proB (CLOSTMETH_01200, C0EBI2), proB (CLOSTMETH_02549, C0EFA8)
  L-glutamate + ATP = L-glutamyl 5-phosphate + ADP [RHEA:14877]
Step 2 of 2: glutamate-5-semialdehyde dehydrogenase (EC 1.2.1.41). Genes: proA (CLOSTMETH_01201, C0EBI3)
  L-glutamate 5-semialdehyde + phosphate + NADP(+) = L-glutamyl 5-phosphate + NADPH + H(+) [RHEA:19541]

Sub-pathway: L-proline from L-glutamate 5-semialdehyde
Step 1 of 1: pyrroline-5-carboxylate reductase (EC 1.5.1.2). Genes: proC (CLOSTMETH_03087, C0EGU3)
  L-proline + NADP(+) = (S)-1-pyrroline-5-carboxylate + NADPH + 2 H(+) [RHEA:14109]
  L-proline + NAD(+) = (S)-1-pyrroline-5-carboxylate + NADH + 2 H(+) [RHEA:14105]
